# Lipoic acid metabolism - Neisseria weixii
KEGG pathway nwx00785
Organism: Neisseria weixii (Prokaryotes > Bacteria > Betaproteobacteria > Neisseria)
Projected from a reference pathway through KEGG orthologs, so not all of it need apply to this organism.
Class: Metabolism > Metabolism of cofactors and vitamins

[Pyruvate oxidation, pyruvate => acetyl-CoA (module M00307, complete in this genome)]
1. Pyruvate + Thiamin diphosphate => 2-(alpha-Hydroxyethyl)thiamine diphosphate. Pyruvate + Thiamin diphosphate <=> 2-(alpha-Hydroxyethyl)thiamine diphosphate + CO2 (R00014, EC 1.2.4.1). Catalysed by pyruvate dehydrogenase E1 component: aceE (CGZ65_06530).
2. 2-(alpha-Hydroxyethyl)thiamine diphosphate + Enzyme N6-(lipoyl)lysine <=> [Dihydrolipoyllysine-residue acetyltransferase] S-acetyldihydrolipoyllysine + Thiamin diphosphate (R03270, EC 1.2.4.1). Catalysed by pyruvate dehydrogenase E1 component: aceE.
3. [Dihydrolipoyllysine-residue acetyltransferase] S-acetyldihydrolipoyllysine => Acetyl-CoA + Enzyme N6-(dihydrolipoyl)lysine. Acetyl-CoA + Enzyme N6-(dihydrolipoyl)lysine <=> CoA + [Dihydrolipoyllysine-residue acetyltransferase] S-acetyldihydrolipoyllysine (R02569, EC 2.3.1.12). Catalysed by pyruvate dehydrogenase E2 component (dihydrolipoyllysine-residue acetyltransferase): aceF (CGZ65_06525).
- Alternative to steps 1-3: Pyruvate => Acetyl-CoA. Pyruvate + CoA + NAD+ <=> Acetyl-CoA + CO2 + NADH + H+ (R00209, EC 1.2.1.104). Catalysed by pyruvate dehydrogenase E1 component: aceE; dihydrolipoyl dehydrogenase: CGZ65_06405, lpdA (CGZ65_08890); pyruvate dehydrogenase E2 component (dihydrolipoyllysine-residue acetyltransferase): aceF.
4. Enzyme N6-(dihydrolipoyl)lysine <=> Enzyme N6-(lipoyl)lysine. Enzyme N6-(dihydrolipoyl)lysine + NAD+ <=> Enzyme N6-(lipoyl)lysine + NADH + H+ (R07618, EC 1.8.1.4). Catalysed by dihydrolipoyl dehydrogenase: CGZ65_06405, lpdA.

[Lipoic acid biosynthesis, plants and bacteria, octanoyl-ACP => dihydrolipoyl-E2/H (module M00881, complete in this genome)]
1. Octanoyl-[acp] => [Lipoyl-carrier protein E2]-N6-octanoyl-L-lysine. Octanoyl-[acp] + Lipoyl-carrier protein E2 <=> [Lipoyl-carrier protein E2]-N6-octanoyl-L-lysine + Acyl-carrier protein (R12427, EC 2.3.1.181). Catalysed by lipoyl(octanoyl) transferase: CGZ65_04645.
2. [Lipoyl-carrier protein E2]-N6-octanoyl-L-lysine => Enzyme N6-(dihydrolipoyl)lysine. [Lipoyl-carrier protein E2]-N6-octanoyl-L-lysine + [Fe-S] cluster scaffold protein carrying a [4Fe-4S]2+ cluster + 2 S-Adenosyl-L-methionine + 2 Reduced [2Fe-2S] ferredoxin + 8 H+ <=> Enzyme N6-(dihydrolipoyl)lysine + [Fe-S] cluster scaffold protein + 2 Hydrogen sulfide + 4 Fe2+ + 2 L-Methionine + 2 5'-Deoxyadenosine + 2 Oxidized [2Fe-2S] ferredoxin (R12423, EC 2.8.1.8). Catalysed by lipoyl synthase: lipA (CGZ65_04640).
3. From the substrate of step 1: Octanoyl-[acp] => [Glycine cleavage system H]-N6-octanoyl-L-lysine. Octanoyl-[acp] + Glycine cleavage system H <=> [Glycine cleavage system H]-N6-octanoyl-L-lysine + Acyl-carrier protein (R12428, EC 2.3.1.181). Catalysed by lipoyl(octanoyl) transferase: CGZ65_04645.
4. [Glycine cleavage system H]-N6-octanoyl-L-lysine => Dihydrolipoylprotein. [Glycine cleavage system H]-N6-octanoyl-L-lysine + [Fe-S] cluster scaffold protein carrying a [4Fe-4S]2+ cluster + 2 S-Adenosyl-L-methionine + 2 Reduced [2Fe-2S] ferredoxin + 8 H+ <=> Dihydrolipoylprotein + [Fe-S] cluster scaffold protein + 2 Hydrogen sulfide + 4 Fe2+ + 2 L-Methionine + 2 5'-Deoxyadenosine + 2 Oxidized [2Fe-2S] ferredoxin (R12424, EC 2.8.1.8). Catalysed by lipoyl synthase: lipA.

[Glycine cleavage system (module M00621, complete in this genome)]
1. Glycine + Lipoylprotein <=> [Protein]-S8-aminomethyldihydrolipoyllysine + CO2 (R03425, EC 1.4.4.2). Catalysed by glycine cleavage system P protein (glycine dehydrogenase): gcvP (CGZ65_02270).
2. [Protein]-S8-aminomethyldihydrolipoyllysine + Tetrahydrofolate <=> Dihydrolipoylprotein + 5,10-Methylenetetrahydrofolate + Ammonia (R04125, EC 2.1.2.10). Catalysed by glycine cleavage system T protein (aminomethyltransferase): gcvT (CGZ65_02250).
3. Dihydrolipoylprotein <=> Lipoylprotein. Dihydrolipoylprotein + NAD+ <=> Lipoylprotein + NADH + H+ (R03815, EC 1.8.1.4). Catalysed by dihydrolipoyl dehydrogenase: CGZ65_06405, lpdA.
4. From the substrate of step 2: Glycine + Tetrahydrofolate => Ammonia + 5,10-Methylenetetrahydrofolate. Glycine + Tetrahydrofolate + NAD+ <=> 5,10-Methylenetetrahydrofolate + Ammonia + CO2 + NADH + H+ (R01221, EC 1.4.1.27). Catalysed by glycine cleavage system P protein (glycine dehydrogenase): gcvP; dihydrolipoyl dehydrogenase: CGZ65_06405, lpdA; glycine cleavage system T protein (aminomethyltransferase): gcvT; glycine cleavage system H protein: gcvH (CGZ65_02255).

[Further reactions]
- [Dihydrolipoyllysine-residue succinyltransferase] S-glutaryldihydrolipoyllysine => Enzyme N6-(dihydrolipoyl)lysine + Glutaryl-CoA. Glutaryl-CoA + Enzyme N6-(dihydrolipoyl)lysine <=> CoA + [Dihydrolipoyllysine-residue succinyltransferase] S-glutaryldihydrolipoyllysine (R02571, EC 2.3.1.61). Catalysed by 2-oxoglutarate dehydrogenase E2 component (dihydrolipoamide succinyltransferase): CGZ65_08900.
- [Dihydrolipoyllysine-residue succinyltransferase] S-succinyldihydrolipoyllysine => Succinyl-CoA + Enzyme N6-(dihydrolipoyl)lysine. Succinyl-CoA + Enzyme N6-(dihydrolipoyl)lysine <=> CoA + [Dihydrolipoyllysine-residue succinyltransferase] S-succinyldihydrolipoyllysine (R02570, EC 2.3.1.61). Catalysed by 2-oxoglutarate dehydrogenase E2 component (dihydrolipoamide succinyltransferase): CGZ65_08900.

[Modules complete in this genome]
- Glycine cleavage system (M00621)
- Pyruvate oxidation, pyruvate => acetyl-CoA (M00307)
- Lipoic acid biosynthesis, plants and bacteria, octanoyl-ACP => dihydrolipoyl-E2/H (M00881)
